AMP biosynthesis via de novo pathway in Aspergillus glaucus CBS 516.65

Class: Purine metabolism. Proteins placed by automatic annotation (unreviewed entries).

Sub-pathway: AMP from IMP
Step 1 of 2: adenylosuccinate synthase (EC 6.3.4.4). Genes: ASPGLDRAFT_118672 (A0A1L9VUZ6)
  IMP + L-aspartate + GTP = N(6)-(1,2-dicarboxyethyl)-AMP + GDP + phosphate + 2 H(+) [RHEA:15753]
Step 2 of 2: adenylosuccinate lyase (EC 4.3.2.2). Genes: ASPGLDRAFT_49109 (A0A1L9VEF5)
  N(6)-(1,2-dicarboxyethyl)-AMP = fumarate + AMP [RHEA:16853]
  (2S)-2-[5-amino-1-(5-phospho-beta-D-ribosyl)imidazole-4-carboxamido]succinate = 5-amino-1-(5-phospho-beta-D-ribosyl)imidazole-4-carboxamide + fumarate [RHEA:23920]
